Organism: Canis lupus familiaris

Ligands in cell-cell communication lists:
1. BGLAP (Osteocalcin): listed by ConnectomeDB2025; inferred from the human pair; PMID 34678058
2. PSAP: listed by ConnectomeDB2025; inferred from the human pair; PMID 23690594

Receptor: GPR37